Organism: Mangrovimonas yunxiaonensis. Proteins placed by automatic annotation (unreviewed entries).

Sub-pathway: D-glyceraldehyde 3-phosphate and beta-D-fructose 6-phosphate from D-ribose 5-phosphate and D-xylulose 5-phosphate (non-oxidative stage)
Step 2 of 3: transaldolase (EC 2.2.1.2). Genes: tal (IA57_00260, A0A084TN24)
  D-sedoheptulose 7-phosphate + D-glyceraldehyde 3-phosphate = D-erythrose 4-phosphate + beta-D-fructose 6-phosphate [RHEA:17053]

Pathway: pentose phosphate pathway (carbohydrate degradation) in Mangrovimonas yunxiaonensis.
